One subsystem of AGORA2 Streptococcus oralis subsp tigurinus 2425, a genome-scale metabolic model of Streptococcus oralis subsp tigurinus 2425, version 2.01: 24 reactions and 23 genes.

1. Acetyl Coenzyme A Synthetase, EC 6.2.1.1
   Acetate + ATP + CoA => Acetyl-CoA + AMP + Diphosphate  (cytosol)

2. pyruvate dehydrogenase (dihydrolipoamide) reversible, EC 2.3.1.12
   S-Acetyldihydrolipoamide + CoA <=> Acetyl-CoA + dihydrolipoamide  (cytosol)
   Genes: L697_RS16065

3. pyruvate dehydrogenase (dihydrolipoamide dehydrogenase), EC 1.8.1.4
   dihydrolipoamide + NAD+ => H+ + lipoamide + NADH  (cytosol)
   Genes: L697_RS16060 or L697_RS12510

4. alcohol dehydrogenase (ethanol), EC 1.1.1.1, 1.1.1.71
   Ethanol + NAD+ <=> Acetaldehyde + H+ + NADH  (cytosol)
   Genes: L697_RS13335 or L697_RS19095

5. Enolase, EC 4.2.1.11
   D-Glycerate 2-phosphate <=> H2O + Phosphoenolpyruvate  (cytosol)
   Genes: L697_RS16135

6. Pyruvate Kinase, EC 2.7.1.40
   ADP + H+ + Phosphoenolpyruvate => ATP + Pyruvate  (cytosol)
   Genes: L697_RS15250

7. L-Lactate Dehydrogenase, EC 1.1.1.27
   L-lactate + NAD+ <=> H+ + NADH + Pyruvate  (cytosol)
   Genes: L697_RS16640

8. fructose-1-phosphate kinase, EC 2.7.1.56
   ATP + D-Fructose 1-phosphate => ADP + D-Fructose 1,6-bisphosphate + H+  (cytosol)
   Genes: L697_RS15640 and L697_RS14565

9. Fructose-Bisphosphate Aldolase, EC 4.1.2.13
   D-Fructose 1,6-bisphosphate <=> Dihydroxyacetone phosphate + Glyceraldehyde 3-phosphate  (cytosol)
   Genes: L697_RS12570

10. Triose-Phosphate Isomerase, EC 5.3.1.1
   Dihydroxyacetone phosphate <=> Glyceraldehyde 3-phosphate  (cytosol)
   Genes: L697_RS12455

11. glyceraldehyde-3-phosphate dehydrogenase (NADP+) irreversible
   Glyceraldehyde 3-phosphate + H2O + NADP+ => 3-Phospho-D-glycerate + 2 H+ + NADPH  (cytosol)
   Genes: L697_RS16175

12. Phosphoglycerate Kinase, EC 2.7.2.3
   3-Phospho-D-glycerate + ATP <=> 3-Phospho-D-glyceroyl phosphate + ADP  (cytosol)
   Genes: L697_RS17925

13. Glyceraldehyde-3-Phosphate Dehydrogenase, EC 1.2.1.12, 1.2.1.59
   Glyceraldehyde 3-phosphate + NAD+ + phosphate <=> 3-Phospho-D-glyceroyl phosphate + H+ + NADH  (cytosol)
   Genes: L697_RS19100

14. Phosphoglycerate Mutase, EC 5.4.2.1, 5.4.2.11, 5.4.2.12
   D-Glycerate 2-phosphate <=> 3-Phospho-D-glycerate  (cytosol)
   Genes: L697_RS13850

15. aldose 1-epimerase (glucose), reversible, EC 5.1.3.3
   beta D-glucose <=> D-glucose  (cytosol)
   Genes: L697_RS18055

16. Hexokinase (D-Glucose:ATP), EC 2.7.1.1, 2.7.1.2
   ATP + D-glucose => ADP + D-Glucose 6-phosphate + H+  (cytosol)
   Genes: L697_RS14315

17. alpha-D-Glucose 6-phosphate ketol-isomerase, EC 5.3.1.9
   D-Glucose 6-phosphate <=> beta-D-glucose 6-phosphate  (cytosol)
   Genes: L697_RS18590

18. beta-D-Glucose 6-phosphate ketol-isomerase, EC 5.3.1.9
   beta-D-glucose 6-phosphate <=> D-Fructose 6-phosphate  (cytosol)
   Genes: L697_RS18590

19. Phosphofructokinase, EC 2.7.1.11
   ATP + D-Fructose 6-phosphate => ADP + D-Fructose 1,6-bisphosphate + H+  (cytosol)
   Genes: L697_RS15245

20. Glucose-6-Phosphate Isomerase, EC 5.3.1.9
   D-Glucose 6-phosphate <=> D-Fructose 6-phosphate  (cytosol)
   Genes: L697_RS18590

21. Phosphoglucomutase, EC 5.4.2.2, 5.4.2.5, 5.4.2.8
   D-Glucose 1-phosphate <=> D-Glucose 6-phosphate  (cytosol)
   Genes: L697_RS16205

22. glucose-1-phosphate adenylyltransferase, EC 2.7.7.27
   ATP + D-Glucose 1-phosphate + H+ => ADP alpha-D-glucoside(2-) + Diphosphate  (cytosol)
   Genes: L697_RS16165 and L697_RS16160

23. ATPD-glucose 6-phosphotransferase, EC 2.7.1.1
   ATP + beta D-glucose => ADP + beta-D-glucose 6-phosphate + H+  (cytosol)
   Genes: L697_RS14315

24. Phosphofructokinase, EC 2.7.1.11
   ATP + D-Tagatose 6-phosphate => ADP + H+ + D-Tagatose 1,6-biphosphate  (cytosol)
   Genes: (L697_RS14565 and L697_RS15640) or L697_RS15245

Genes: L697_RS13335, L697_RS19095, L697_RS16175, L697_RS16135, L697_RS12570, L697_RS15640, L697_RS14565, L697_RS18590, L697_RS18055, L697_RS19100, L697_RS16165, L697_RS16160, L697_RS14315, L697_RS16640, L697_RS16065, L697_RS16060, L697_RS12510, L697_RS15245, L697_RS17925, L697_RS13850, L697_RS16205, L697_RS15250, L697_RS12455

Subsystem: Glycolysis/gluconeogenesis